# Carotenoid biosynthesis - Mycobacterium gallinarum
KEGG pathway mgau00906
Organism: Mycobacterium gallinarum (Prokaryotes > Bacteria > Actinomycetota > Mycobacterium)
Derived from the reference map by orthology, which does not show that the pathway is active here.
Class: Metabolism > Metabolism of terpenoids and polyketides

[Lycopene biosynthesis, geranylgeranyl-PP => lycopene (module M00097, complete in this genome)]
1. Geranylgeranyl diphosphate => Prephytoene diphosphate. 2 Geranylgeranyl diphosphate <=> Diphosphate + Prephytoene diphosphate (R02065, EC 2.5.1.32). Catalysed by 15-cis-phytoene synthase: MGALJ_28860.
2. Prephytoene diphosphate => 15-cis-Phytoene. Prephytoene diphosphate <=> Diphosphate + 15-cis-Phytoene (R04218, EC 2.5.1.32). Catalysed by 15-cis-phytoene synthase: MGALJ_28860.
3. 15-cis-Phytoene => 15,9'-dicis-Phytofluene. Reaction R09653. No gene is listed for this step.
4. 15,9'-dicis-Phytofluene => 9,15,9'-tricis-zeta-Carotene. Reaction R09654. No gene is listed for this step.
5. 9,15,9'-tricis-zeta-Carotene => 9,9'-dicis-zeta-Carotene. Reaction R09655. No gene is listed for this step.
6. 9,9'-dicis-zeta-Carotene => 7,9,9'-tricis-Neurosporene. Reaction R09656. No gene is listed for this step.
7. 7,9,9'-tricis-Neurosporene => 7,9,7',9'-tetracis-Lycopene. Reaction R09658. No gene is listed for this step.
8. 7,9,7',9'-tetracis-Lycopene => Lycopene. Reaction R07512. No gene is listed for this step.
9. From the product of step 2: 15-cis-Phytoene => all-trans-Phytofluene. 15-cis-Phytoene + Acceptor <=> all-trans-Phytofluene + Reduced acceptor (R09692, EC 1.3.99.28, 1.3.99.29, 1.3.99.31). Catalysed by phytoene desaturase: MGALJ_28870.
10. all-trans-Phytofluene => all-trans-zeta-Carotene. all-trans-Phytofluene + Acceptor <=> all-trans-zeta-Carotene + Reduced acceptor (R04787, EC 1.3.99.28, 1.3.99.29, 1.3.99.31). Catalysed by phytoene desaturase: MGALJ_28870.
11. all-trans-zeta-Carotene => all-trans-Neurosporene. all-trans-zeta-Carotene + Reduced acceptor + Oxygen <=> all-trans-Neurosporene + 2 H2O + Acceptor (R04798, EC 1.3.99.26, 1.3.99.28, 1.3.99.31). Catalysed by phytoene desaturase: MGALJ_28870.
12. all-trans-Neurosporene => Lycopene. all-trans-Neurosporene + Reduced acceptor + Oxygen <=> Lycopene + Acceptor + 2 H2O (R04800, EC 1.3.99.26, 1.3.99.31). Catalysed by phytoene desaturase: MGALJ_28870.

[Zeaxanthin biosynthesis, lycopene => beta-carotene => zeaxanthin (module M01045, partly present)]
1. Lycopene <=> gamma-Carotene (R05341, EC 5.5.1.19). Catalysed by lycopene beta-cyclase: lcyB (MGALJ_42150).
2. gamma-Carotene <=> beta-Carotene (R03824, EC 5.5.1.19). Catalysed by lycopene beta-cyclase: lcyB.
3. beta-Carotene => beta-Cryptoxanthin. Reaction R07558. No gene is listed for this step.
4. beta-Cryptoxanthin => Zeaxanthin. Reaction R07559. No gene is listed for this step.

[Further reactions]
  delta-Carotene <=> alpha-Carotene (R06962, EC 5.5.1.19). Catalysed by lycopene beta-cyclase: lcyB.
  Prephytoene diphosphate => 15-cis-Phytoene. Prephytoene diphosphate <=> all-trans-Phytoene + Diphosphate (R07270, EC 2.5.1.32). Catalysed by 15-cis-phytoene synthase: MGALJ_28860.
  all-trans-Neurosporene <=> beta-Zeacarotene (R04801, EC 5.5.1.19). Catalysed by lycopene beta-cyclase: lcyB.
  beta-Zeacarotene <=> 7,8-Dihydro-beta-carotene (R07856, EC 5.5.1.19). Catalysed by lycopene beta-cyclase: lcyB.
  gamma-Carotene => Chlorobactene. gamma-Carotene + 2 Acceptor <=> Chlorobactene + 2 Reduced acceptor (R07541, EC 1.3.99.39). Catalysed by carotenoid phi-ring synthase / carotenoid chi-ring synthase: MGALJ_28840.
  beta-Carotene => beta-Isorenieratene. beta-Carotene + 2 Acceptor <=> beta-Isorenieratene + 2 Reduced acceptor (R07857, EC 1.3.99.39). Catalysed by carotenoid phi-ring synthase / carotenoid chi-ring synthase: MGALJ_28840.
  beta-Isorenieratene => Isorenieratene. beta-Isorenieratene + 2 Acceptor <=> Isorenieratene + 2 Reduced acceptor (R07858, EC 1.3.99.39). Catalysed by carotenoid phi-ring synthase / carotenoid chi-ring synthase: MGALJ_28840.

[Modules complete in this genome]
  Lycopene biosynthesis, geranylgeranyl-PP => lycopene (M00097)
